Organism: Caenorhabditis elegans

## Reactions catalysed
Oxoglutaric acid + Adenosine triphosphate + tRNA(Glu) => L-Glutamyl-tRNA(Glu) + Adenosine monophosphate + Pyrophosphate

Enzyme or complex: Probable glutamate--tRNA ligase, mitochondrial (Glutamyl(E) Amino-acyl tRNA Synthetase, ears-2, UniProt O44413)